divinyl ether biosynthesis II

Organism: Zea mays CML333
Source: MaizeGDB_E2P2_CML333 E2P2 pathway table (computationally predicted pathway/genome database)

Identifier: PWY-5409
Pathway class: Fatty Acid Derivative Biosynthesis
Expected taxonomic range: Viridiplantae
Evidence in the reference record: computational

Summary (from the reference record of this pathway):
Divinyl ethers colneleic acid and colnelenic acid are known plant defense compounds, reported from a few solanaceae species including tomato, potato and tobacco. They are produced by the concerted activities of 9-lipoxygenase (9-LOX) and 9-divinyl ether synthase (9-DES) from linoleic acid and linolenic acid (divinyl ether biosynthesis I). In addition to these two well known divinyl ethers, divinyl ethers that are produced by 13-LOX and 13-DES have been reported from garlic.

Steps:
1. linoleate + dioxygen => (13S)-HPODE (EC 1.13.11.12; LIPOXYGENASE-RXN)
   enzyme: linoleate 13S-lipoxygenase, encoded by Zm00026ab006140, Zm00026ab034640, Zm00026ab067800, Zm00026ab081700, Zm00026ab208390, Zm00026ab238990, Zm00026ab426380
2. (13S)-HPODE => etheroleate + H2O (EC 4.2.1.M18; RXN-8504)
   no enzyme is linked to this step in the database

Genes (7): Zm00026ab006140, Zm00026ab034640, Zm00026ab067800, Zm00026ab081700, Zm00026ab208390, Zm00026ab238990, Zm00026ab426380
